Organism: Bacteroides finegoldii DSM 17565
Category: Metabolic
Propagated by homology from PW000809

Reactions among these elements
1. 2-Aminoacrylic acid => 2-iminopropanoate
2. 2-iminopropanoate + Water + Hydrogen Ion => Ammonium + Pyruvic acid
3. NAD + Coenzyme A + Pyruvic acid => Acetyl-CoA + Carbon dioxide + NADH
4. DL-O-Phosphoserine + Water => Phosphate + L-Serine; catalysed by phosphoserine phosphatase

Proteins
Phosphoserine aminotransferase; Phosphoserine phosphatase; Spermidine/putrescine import ATP-binding protein PotA; Pyruvate dehydrogenase

Genes in the diagram
BACFIN_08315, BACFIN_07912

Compounds and other labels in the diagram
2-Aminoacrylic acid; 2-iminopropanoate; 3-Phosphoglyceric acid; 4Fe-4S; Acetyl-CoA; Adenosine diphosphate; Adenosine triphosphate; Ammonium; Carbon dioxide; Coenzyme A; DL-O-Phosphoserine; Hydrogen Ion; L-Glutamic acid; L-Serine; NAD; NADH; Oxoglutaric acid; Phosphate; Phosphohydroxypyruvic acid; Protein; Pyruvic acid; Water

Description
Serine biosynthesis is a major metabolic pathway in E. coli. Its end product, serine, is not only used in protein synthesis, but also as a precursor for the biosynthesis of glycine, cysteine, tryptophan, and phospholipids. In addition, it directly or indirectly serves as a source of one-carbon units for the biosynthesis of various compounds. The biosynthesis of serine starts with 3-phosphoglyceric acid being metabolized by a NAD driven D-3-phosphoglycerate dehydrogenase / α-ketoglutarate reductase resulting in the release of a NADH, a hydrogen ion and a phosphohydroxypyruvic acid. The latter compound then interacts with an L-glutamic acid through a 3-phosphoserine aminotransferase / phosphohydroxythreonine aminotransferase resulting in oxoglutaric acid and DL-D-phosphoserine. The DL-D-phosphoserine can also be imported into the cytoplasm through a phosphonate ABC transporter. The DL-D-phosphoserine is dephosphorylated by interacting with a water molecule through a phosphoserine phosphatase resulting in the release of a phosphate and an L-serine L-serine is then metabolized by being dehydrated through either a L-serine dehydratase 2 or a L-serine dehydratase 1 resulting in the release of a water molecule, a hydrogen ion and a 2-aminoacrylic acid. The latter compound is an isomer of a 2-iminopropanoate which reacts spontaneously with a water molecule and a hydrogen ion resulting in the release of Ammonium and pyruvic acid. Pyruvic acid then interacts with a coenzyme A through a NAD driven pyruvate dehydrogenase complex resulting in the release of a NADH, a carbon dioxide and an acetyl-CoA.

Pathway: Serine Biosynthesis and Metabolism (PW329654)